Organism: Trichocoleus desertorum NBK24, genome GCF_030409055.1 (Cyanobacteriota); 8 of 46 orthologous groups of one pathway present.

- Cmr4, CRISPR-Cas system type III CMR-effector complex subunit Cmr4, RAMP superfamily Cas7 group (COG1336): PH595_RS00490 (WP_290225446.1, 279 aa)
- Cas2, CRISPR/Cas system-associated endoribonuclease Cas2 (COG1343): PH595_RS00525 (WP_290225457.1, 91 aa)
- Cas10, CRISPR/Cas system-associated protein Cas10, large subunit of type III CRISPR-Cas systems, contains HD superfamily nuclease domain (COG1353): PH595_RS00500 (WP_290225450.1, 661 aa)
- Cas4, CRISPR/Cas system-associated exonuclease Cas4, RecB family (COG1468): PH595_RS12940 (WP_290221162.1, 270 aa)
- Cas1, CRISPR-Cas system-associated integrase Cas1 (COG1518): PH595_RS00520 (WP_290228411.1, 306 aa)
- Cmr6, CRISPR/Cas system CMR subunit Cmr6, Cas7 group, RAMP superfamily (COG1604): PH595_RS00480 (WP_290225443.1, 590 aa)
- Cmr3, CRISPR-Cas system type III CMR-effector complex subunit Cmr3, RAMP superfamily Cas5 group (COG1769): PH595_RS00495 (WP_290225448.1, 374 aa)
- Csa3, CRISPR-associated protein Csa3, CARF domain (COG3415): PH595_RS00475 (WP_290225440.1, 580 aa), PH595_RS00710 (WP_290225527.1, 181 aa), PH595_RS01485 (WP_290221622.1, 170 aa), PH595_RS07575 (WP_290227440.1, 167 aa), PH595_RS07735 (WP_315870902.1, 339 aa), PH595_RS08505 (WP_290227634.1, 167 aa), PH595_RS10635 (WP_290228093.1, 181 aa), PH595_RS11020 (WP_290221388.1, 167 aa), PH595_RS11045 (WP_290228164.1, 293 aa), PH595_RS11155 (WP_290228186.1, 365 aa), PH595_RS12860 (WP_290221119.1, 167 aa), PH595_RS16225 (WP_290222166.1, 181 aa), PH595_RS24675 (WP_290225156.1, 365 aa)
Not found in this genome: Cas3 (COG1203), Csm5 (COG1332), Csm3 (COG1337), Cmr1 (COG1367), Csm2 (COG1421), Csx1 (COG1517), Csm4 (COG1567), Cas6 (COG1583), Cas5 (COG1688), Cas7 (COG1857), Cas3 (COG2254), Cmr5 (COG3337), Cas9 (COG3513), Cas7 (COG3649), Csm6 (COG4006), Cas4 (COG4343), Cas6a (COG5551), Cas10d (COG5930), Cas12a (COG5931), Cas3f (COG5932), Cas5f (COG5933), Cas6e (COG5934), Cas6f (COG5935), Cas7f (COG5936), Cas8a4 (COG5937), Cas8b1 (COG5938), Cas8b2 (COG5939), Cas8b3 (COG5940), Cas8c (COG5941), Cas8e (COG5942), Cas8f (COG5943), Cas8g1 (COG5944), Csb1gr7 (COG5945), Csb5gr5 (COG5946), Csc1gr5 (COG5947), Csc2gr7 (COG5948), Cse2gr11 (COG5949), Csx10gr5 (COG5950)

Pathway or system: CRISPR-Cas system.
